One subsystem of EMBL GEMs Lacinutrix mariniflava AKS432, a genome-scale metabolic model of Lacinutrix mariniflava AKS432: 7 reactions and 4 genes.
The model file names no subsystems; reactions are grouped by the subsystem or pathway that their identifiers have in BiGG, VMH, KEGG or MetaCyc, so a group may be only a fragment of its pathway.

reaction | equation | compartment | EC | gene rule | PMID
Allantoinase | Allantoin + H2O => Allantoate + H+ | cytosol | 3.5.2.5 | WP_055447574.1 | -
GLYCL 2 | CO2 + 5,10-Methylenetetrahydrofolate + NADH + Ammonium => Glycine + NAD+ + 5,6,7,8-Tetrahydrofolate | cytosol | 2.1.2.10 | WP_055446146.1 | -
Carboxylic acid dissociation | CO2 + H2O <=> Carbonic acid | cytosol | - | WP_055447148.1 or WP_055447150.1 | -
Nitrate reductase (Ubiquinol-8) | Ubiquinol-8 [cytosol] + Nitrate [periplasm] => Ubiquinone-8 [cytosol] + H2O [periplasm] + Nitrite [periplasm] | several | - | - | -
Nitrite Reductase (Ubiquinole-8, periplasm) | 3 Ubiquinol-8 [cytosol] + 2 H+ [periplasm] + Nitrite [periplasm] => 3 Ubiquinone-8 [cytosol] + 2 H2O [periplasm] + Ammonium [periplasm] | several | - | - | -
Nitrite Reductase (Menaquinole-8, periplasm) | 3 Menaquinol 8 [cytosol] + 2 H+ [periplasm] + Nitrite [periplasm] => 3 Menaquinone 8 [cytosol] + 2 H2O [periplasm] + Ammonium [periplasm] | several | - | - | -
Ureidoglycolate hydrolase | 2 H+ + H2O + (-)-Ureidoglycolate => CO2 + Glyoxylate + 2 Ammonium | cytosol | 3.5.3.19 | - | -

Genes: WP_055447574.1, WP_055446146.1, WP_055447148.1, WP_055447150.1

Subsystem: Nitrogen metabolism